Microbacter sp. GSS18
=====================

Carbohydrate-active enzymes of this genome, by CAZy family (locus or protein name [GenBank protein]).
Taxonomy ID: 3031917
Lineage: cellular organisms; Bacteria; Pseudomonadati; FCB group; Bacteroidota/Chlorobiota group; Bacteroidota; Bacteroidia; Bacteroidales; Porphyromonadaceae; Microbacter; unclassified Microbacter
Glycoside Hydrolases (GH) in 65 proteins; GlycosylTransferases (GT) in 51 proteins; Polysaccharide Lyases (PL) in 1 proteins; Carbohydrate Esterases (CE) in 3 proteins; Carbohydrate-Binding Modules (CBM) in 9 proteins

GH1 (6): P0L94_12195 [WES63216.1]; P0L94_18455 [WES64434.1]; P0L94_12610 [WES63298.1]; P0L94_08400 [WES66083.1]; P0L94_08275 [WES66059.1]; P0L94_14875 [WES63740.1]
GH2 (4): P0L94_08355 [WES66305.1]; P0L94_08270 [WES66058.1]; P0L94_11435 [WES63066.1]; P0L94_16495 (UidA) [WES64055.1]
GH3 (10): P0L94_11480 [WES63075.1]; P0L94_04450 [WES65324.1]; P0L94_11495 [WES63078.1]; P0L94_11370 [WES63053.1]; P0L94_18445 [WES64432.1]; P0L94_18015 (fragment) [WES64347.1]; P0L94_11465 (fragment) [WES63072.1]; P0L94_11500 [WES63079.1]; P0L94_11890 (fragment) [WES63156.1]; P0L94_11770 [WES63133.1]
GH13 (9): P0L94_17830 [WES64313.1]; P0L94_03895 (TreY) [WES65218.1]; P0L94_07560 (TreS) [WES65921.1]; P0L94_14625 [WES63692.1]; P0L94_17825 [WES64312.1]; P0L94_17195 [WES64186.1]; P0L94_04025 [WES65244.1]; P0L94_17860 [WES64318.1]; P0L94_17465 [WES64240.1]
GH15 (1): P0L94_13375 [WES63449.1]
GH20 (1): P0L94_09560 [WES62706.1]
GH35 (1): P0L94_15450 [WES63854.1]
GH36 (2): P0L94_18395 [WES64422.1]; P0L94_00070 [WES64478.1]
GH42 (4): P0L94_18075 [WES64359.1]; P0L94_18025 [WES64349.1]; P0L94_11235 [WES63027.1]; P0L94_18055 [WES64355.1]
GH43 (2): P0L94_08290 [WES66062.1]; P0L94_11950 [WES63168.1]
GH43+CBM91 (1): P0L94_11475 [WES63074.1]
GH51 (2): P0L94_11955 [WES63169.1]; P0L94_11245 [WES63029.1]
GH65 (1): P0L94_01235 [WES64707.1]
GH77 (1): P0L94_14080 (MalQ) [WES63588.1]
GH78 (8): P0L94_08350 [WES66074.1]; P0L94_11790 [WES63137.1]; P0L94_08285 [WES66061.1]; P0L94_08385 [WES66080.1]; P0L94_12615 [WES63299.1]; P0L94_18435 [WES64430.1]; P0L94_01390 [WES64736.1]; P0L94_11260 [WES63032.1]
GH93 (1): P0L94_18040 [WES64352.1]
GH93+CBM13 (1): P0L94_18035 [WES64351.1]
GH127 (1): P0L94_11800 [WES63139.1]
GH159 (1): P0L94_11210 [WES63022.1]
GH175 (1): P0L94_11760 [WES63131.1]
GHnc (1): P0L94_00065 [WES64477.1]
GT1 (3): P0L94_18535 [WES64450.1]; P0L94_13320 [WES63438.1]; P0L94_18530 [WES64449.1]
GT2 (16): P0L94_15225 [WES63810.1]; P0L94_08970 [WES66196.1]; P0L94_03155 [WES65078.1]; P0L94_15335 [WES63832.1]; P0L94_08995 [WES66201.1]; P0L94_00215 (MftF) [WES64507.1]; P0L94_02755 [WES65002.1]; P0L94_08900 [WES66182.1]; P0L94_08880 [WES66178.1]; P0L94_01925 [WES64839.1]; P0L94_04595 (fragment) [WES65353.1]; P0L94_01835 [WES64822.1]; P0L94_09045 [WES66307.1]; P0L94_15605 [WES63881.1]; P0L94_15600 [WES63880.1]; P0L94_08985 [WES66199.1]
GT4 (15): P0L94_10670 [WES62916.1]; P0L94_15625 [WES63885.1]; P0L94_13440 [WES63462.1]; P0L94_13435 [WES63461.1]; P0L94_10345 [WES62858.1]; P0L94_10375 [WES62864.1]; P0L94_10675 [WES62917.1]; P0L94_08890 [WES66180.1]; P0L94_05680 (GlgA) [WES65556.1]; P0L94_15635 [WES63887.1]; P0L94_07325 [WES65876.1]; P0L94_09845 [WES62763.1]; P0L94_15595 [WES63879.1]; P0L94_15650 [WES63889.1]; P0L94_10365 [WES62862.1]
GT4+GT2 (1): P0L94_15640 [WES66332.1]
GT4+GT4 (1): P0L94_15630 [WES63886.1]
GT20 (1): P0L94_03515 (OtsA) [WES65147.1]
GT28 (1): P0L94_06185 [WES65656.1]
GT35 (1): P0L94_01600 [WES64777.1]
GT39 (1): P0L94_02185 [WES64891.1]
GT51 (2): P0L94_01305 [WES64720.1]; P0L94_04675 [WES65367.1]
GT94 (1): P0L94_08990 [WES66200.1]
GT119 (1): P0L94_14305 [WES63630.1]
GTnc (6): P0L94_09035 [WES66209.1]; P0L94_09010 [WES66204.1]; P0L94_10360 [WES62861.1]; P0L94_09060 [WES66213.1]; P0L94_09015 [WES66205.1]; P0L94_08845 [WES66171.1]
CE9 (1): P0L94_09565 (NagA) [WES62707.1]
CE12 (1): P0L94_11195 [WES63019.1]
CE12+PL11 (1): P0L94_11185 [WES63017.1]
CBM11+CBM11+GH16 (1): P0L94_15385 [WES63842.1]
CBM48+GH13 (4): P0L94_03900 (TreZ) [WES65219.1]; P0L94_04020 (GlgB) [WES65243.1]; P0L94_03890 (GlgX) [WES65217.1]; P0L94_04030 (GlgX) [WES65245.1]
CBM50 (1): P0L94_06945 [WES65801.1]
CBM50+CBM50+CBM50+GH184 (1): P0L94_06245 [WES65668.1]